BICDL1: predicted functional interactions
Reactome functional interaction network. Organism: Homo sapiens.

BICDL1 has a predicted functional interaction (classifier score) with DCTN1 (0.91).